One subsystem of EMBL GEMs Thermanaerothrix daxensis GNS 1, a genome-scale metabolic model of Thermanaerothrix daxensis GNS 1: 11 reactions and 12 genes.
The model file names no subsystems; reactions are grouped by the subsystem or pathway that their identifiers have in BiGG, VMH, KEGG or MetaCyc, so a group may be only a fragment of its pathway.

- 2-Dehydro-3-deoxy-D-gluconate 6-phosphate => Glyceraldehyde 3-phosphate + Pyruvate in the cytosol. 2-dehydro-3-deoxy-phosphogluconate aldolase (EC 4.1.2.55), encoded by WP_054521238.1 or WP_054521610.1.
- Glyceraldehyde 3-phosphate + Sedoheptulose 7-phosphate <=> D-Erythrose 4-phosphate + D-Fructose 6-phosphate in the cytosol. Transaldolase (EC 2.2.1.2), encoded by WP_054521060.1.
- Sedoheptulose 1,7-bisphosphate <=> Dihydroxyacetone phosphate + D-Erythrose 4-phosphate in the cytosol. Sedoheptulose 1,7-bisphosphate D-glyceraldehyde-3-phosphate-lyase (EC 4.1.2.13), encoded by WP_054520478.1.
- D-Erythrose 4-phosphate + D-Xylulose 5-phosphate <=> D-Fructose 6-phosphate + Glyceraldehyde 3-phosphate in the cytosol. Transketolase (EC 2.2.1.1), encoded by WP_054521058.1.
- Alpha-D-Ribose 5-phosphate + D-Xylulose 5-phosphate <=> Glyceraldehyde 3-phosphate + Sedoheptulose 7-phosphate in the cytosol. Transketolase (EC 2.2.1.1), encoded by WP_054521058.1.
- ATP + Sedoheptulose 7-phosphate => ADP + H+ + Sedoheptulose 1,7-bisphosphate in the cytosol. Phosphofructokinase (s7p) (EC 2.7.1.11), encoded by WP_054521023.1.
- NADP+ + Beta D glucose 6 phosphate => 6-phospho-D-glucono-1,5-lactone + H+ + NADPH in the cytosol. Beta-D-Glucose-6-phosphate NADP+ 1-oxoreductase (EC 1.1.1.49), encoded by WP_054521085.1.
- D-Glucose 6-phosphate + NADP+ <=> 6-phospho-D-glucono-1,5-lactone + H+ + NADPH in the cytosol. Glucose 6-phosphate dehydrogenase (EC 1.1.1.49), encoded by WP_054521085.1.
- 6-Phospho-D-gluconate + NADP+ => CO2 + NADPH + D-Ribulose 5-phosphate in the cytosol. Phosphogluconate dehydrogenase (EC 1.1.1.44), encoded by WP_054520924.1.
- D-Ribulose 5-phosphate <=> D-Xylulose 5-phosphate in the cytosol. Ribulose 5-phosphate 3-epimerase (EC 5.1.3.1), encoded by WP_054521686.1 or WP_054522642.1.
- Alpha-D-Ribose 5-phosphate <=> D-Ribulose 5-phosphate in the cytosol. Ribose-5-phosphate isomerase (EC 5.3.1.6), encoded by WP_054520209.1 or WP_054521059.1.

Genes: WP_054521238.1, WP_054521610.1, WP_054520478.1, WP_054521085.1, WP_054520924.1, WP_054521023.1, WP_054521686.1, WP_054522642.1, WP_054520209.1, WP_054521059.1, WP_054521060.1, WP_054521058.1

Subsystem: Pentose phosphate pathway